NAD(+) biosynthesis in Nitrosomonas ureae

Class: Cofactor biosynthesis. Proteins placed by automatic annotation (unreviewed entries).

Sub-pathway: iminoaspartate from L-aspartate (oxidase route)
Step 1 of 1: L-aspartate oxidase (EC 1.4.3.16). Genes: SAMN05216406_1211 (A0A1H2FFY8)
  L-aspartate + O2 = iminosuccinate + H2O2 [RHEA:25876]

Sub-pathway: quinolinate from iminoaspartate
Step 1 of 1: quinolinate synthase (EC 2.5.1.72). Genes: nadA (SAMN05216406_10881, A0A286AAX2)
  iminosuccinate + dihydroxyacetone phosphate = quinolinate + phosphate + 2 H2O + H(+) [RHEA:25888]

Sub-pathway: nicotinate D-ribonucleotide from quinolinate
Step 1 of 1: nicotinate-nucleotide diphosphorylase (carboxylating) (EC 2.4.2.19). Genes: SAMN05216406_10847 (A0A1H2E1J8)
  nicotinate beta-D-ribonucleotide + CO2 + diphosphate = quinolinate + 5-phospho-alpha-D-ribose 1-diphosphate + 2 H(+) [RHEA:12733]

Sub-pathway: deamido-NAD(+) from nicotinate D-ribonucleotide
Step 1 of 1: nicotinate-nucleotide adenylyltransferase (EC 2.7.7.18). Genes: nadD (SAMN05216406_11013, A0A0S3AMB7)
  nicotinate beta-D-ribonucleotide + ATP + H(+) = deamido-NAD(+) + diphosphate [RHEA:22860]

Sub-pathway: NAD(+) from deamido-NAD(+) (L-Gln route)
Step 1 of 1: NAD(+) synthase (glutamine-hydrolyzing) (EC 6.3.5.1). Genes: nadE (SAMN05216406_11272, A0A1H2EGT5)
  deamido-NAD(+) + L-glutamine + ATP + H2O = L-glutamate + AMP + diphosphate + NAD(+) + H(+) [RHEA:24384]
